MapMan bin: Protein modification > lipidation > Cys-linked prenylation > farnesyl-L-cysteine lyase (FLCY)
Species: Lactuca sativa
Database: MapMan bin assignment (PLAZA 5.0)
Identifier: 18.3.2.2
Parent bin: Protein modification > lipidation > Cys-linked prenylation

Genes assigned to this bin (1):
- Lsat_1_v5_gn_1_78000
